# Amino acid metabolism > amino acid degradation > gamma-aminobutyrate (GABA)

Organism: Arabidopsis thaliana
Source: MapMan bin assignment (MapMan store resource 532)

Amino acid metabolism > amino acid degradation > gamma-aminobutyrate (GABA) > gamma-aminobutyric acid pyruvate transaminase (1):
POP2

Amino acid metabolism > amino acid degradation > gamma-aminobutyrate (GABA) > succinate formation (1):
- ALDH5F1 (aldehyde dehydrogenase 5F1)

Amino acid metabolism > amino acid degradation > gamma-aminobutyrate (GABA) > gamma-hydroxybutyrate formation (2):
- GLYR2 (glyoxylate reductase 2)
- GLYR1 (glyoxylate reductase 1)

Identifier: 4.6.2
Parent bin: Amino acid metabolism > amino acid degradation
Child terms with annotated genes: Amino acid metabolism > amino acid degradation > gamma-aminobutyrate (GABA) > gamma-aminobutyric acid pyruvate transaminase (1); Amino acid metabolism > amino acid degradation > gamma-aminobutyrate (GABA) > succinate formation (1); Amino acid metabolism > amino acid degradation > gamma-aminobutyrate (GABA) > gamma-hydroxybutyrate formation (2)
